Organism: Paenibacillus tianmuensis. Proteins placed by automatic annotation (unreviewed entries).

Sub-pathway: (S)-malate from isocitrate
Step 2 of 2: malate synthase (EC 2.3.3.9). Genes: SAMN04487970_100495 (A0A1G4PVL9)
  glyoxylate + acetyl-CoA + H2O = (S)-malate + CoA + H(+) [RHEA:18181]

Pathway: glyoxylate cycle (carbohydrate metabolism) in Paenibacillus tianmuensis.
